Organism: Tengunoibacter tsumagoiensis. Proteins placed by automatic annotation (unreviewed entries).

Sub-pathway: acetyl-CoA from acetate
Step 1 of 2: acetate kinase (EC 2.7.2.1). Genes: ackA (KTT_38190, A0A402A4B4)
  acetate + ATP = acetyl phosphate + ADP [RHEA:11352]

Pathway: acetyl-CoA biosynthesis (metabolic intermediate biosynthesis) in Tengunoibacter tsumagoiensis.
